AMP biosynthesis via de novo pathway in Sulfitobacter alexandrii

Class: Purine metabolism. Proteins placed by automatic annotation (unreviewed entries).

Sub-pathway: AMP from IMP
Step 1 of 2: adenylosuccinate synthase (EC 6.3.4.4). Genes: purA (BOO69_05605, A0A1J0WF60)
  IMP + L-aspartate + GTP = N(6)-(1,2-dicarboxyethyl)-AMP + GDP + phosphate + 2 H(+) [RHEA:15753]
Step 2 of 2: adenylosuccinate lyase (EC 4.3.2.2). Genes: BOO69_11440 (A0A1J0WHZ4)
  (2S)-2-[5-amino-1-(5-phospho-beta-D-ribosyl)imidazole-4-carboxamido]succinate = 5-amino-1-(5-phospho-beta-D-ribosyl)imidazole-4-carboxamide + fumarate [RHEA:23920]
  N(6)-(1,2-dicarboxyethyl)-AMP = fumarate + AMP [RHEA:16853]
